Organism: Eimeria maxima. Proteins placed by automatic annotation (unreviewed entries).

Other members. Genes: EMWEY_00030550 (U6M624)

Pathway: L-alanine degradation via transaminase pathway (amino-acid degradation) in Eimeria maxima.
